Cysteine biosynthesis in Halanaeroarchaeum sulfurireducens HSR2

Genome GCF_001011115.1 (Euryarchaeota); 2 of 8 orthologous groups present.

- CysH, Phosphoadenylyl sulfate (PAPS) reductase (COG0175; EC 1.8.4.8): HLASF_RS07445 (WP_050048717.1, 327 aa)
- CysK, Cysteine synthase (COG0031; EC 2.5.1.47): HLASF_RS06235 (WP_050048495.1, 306 aa)
Not found in this genome: CysN (COG2895), MET3 (COG2046), CysC (COG0529), CysJ (COG0369), CysI (COG0155), CysE (COG1045)
